A KEGG organism pathway
Organism: Drosophila yakuba (Eukaryotes > Animals > Insects > Diptera)
Derived from the reference map by orthology, which does not show that the pathway is active here.

[Reactions]
[Protein]-L-serine + UDP-N-acetyl-D-galactosamine => Tn antigen. UDP-N-acetyl-D-galactosamine + [Protein]-L-serine <=> UDP + Tn antigen (R05907, EC 2.4.1.41). Catalysed by polypeptide N-acetylgalactosaminyltransferase: Dyak_GE10498, Dyak_GE11714, Dyak_GE14045, Dyak_GE14879, Dyak_GE15519, Dyak_GE18237, Dyak_GE18238, Dyak_GE18697, Dyak_GE19032, Dyak_GE19817, Dyak_GE20340, Dyak_GE22270, Dyak_GE22271, Dyak_GE22825, Dyak_GE23160, Dyak_GE24246.
Tn antigen => Thomsen-Friedenreich antigen. UDP-D-galactose + Tn antigen <=> UDP + Thomsen-Friedenreich antigen (R05908, EC 2.4.1.122). Catalysed by glycoprotein-N-acetylgalactosamine 3-beta-galactosyltransferase: Dyak_GE10709, Dyak_GE15003, Dyak_GE15477, Dyak_GE18184, Dyak_GE18185, Dyak_GE19815, Dyak_GE21107, Dyak_GE21108, Dyak_GE22824, Dyak_GE23251, Dyak_GE27372, Dyak_GE28479.

This pathway is Mucin type O-glycan biosynthesis - Drosophila yakuba.
KEGG pathway dya00512
Class: Metabolism > Glycan biosynthesis and metabolism
